Organism: Solanum tuberosum
Source: MapMan bin assignment (Mercator4 v7, UniTato)

Genes assigned to this bin (9):
- Soltu.DM.05G008980
- Soltu.DM.12G026680
- Soltu.DM.08G025380
- Sotub05g005990
- LOC102588691 (protein CRABS CLAW)
- Soltu.DM.06G029310
- Soltu.DM.01G031660
- Soltu.DM.07G003610
- Soltu.DM.11G024670

MapMan bin: RNA biosynthesis > DNA-binding transcriptional regulation > other all-alpha-helix DNA-binding domain > transcription factor *(YABBY)
Identifier: 14.5.4.1
Parent bin: RNA biosynthesis > DNA-binding transcriptional regulation > other all-alpha-helix DNA-binding domain
